(R)-noradrenaline biosynthesis in Suricata suricatta

Class: Catecholamine biosynthesis. Proteins placed by automatic annotation (unreviewed entries).

Sub-pathway: (R)-noradrenaline from dopamine
Step 1 of 1: dopamine beta-monooxygenase (EC 1.14.17.1). Genes: DBH (A0A673VRF3)
  dopamine + 2 L-ascorbate + O2 = (R)-noradrenaline + 2 monodehydro-L-ascorbate radical + H2O [RHEA:19117]
